L-leucine biosynthesis in Microbacterium halimionae

Class: Amino-acid biosynthesis. Proteins placed by automatic annotation (unreviewed entries).

Sub-pathway: L-leucine from 3-methyl-2-oxobutanoate
Step 1 of 4: 2-isopropylmalate synthase (EC 2.3.3.13). Genes: leuA (FHX48_001096, A0A7W3JND7)
  3-methyl-2-oxobutanoate + acetyl-CoA + H2O = (2S)-2-isopropylmalate + CoA + H(+) [RHEA:21524]
Step 2 of 4: 3-isopropylmalate dehydratase (EC 4.2.1.33). Genes: leuD (FHX48_002533, A0A7W3JQZ9), leuC (FHX48_002532, A0A7W3JR63)
  (2R,3S)-3-isopropylmalate = (2S)-2-isopropylmalate [RHEA:32287]
Step 3 of 4: 3-isopropylmalate dehydrogenase (EC 1.1.1.85). Genes: leuB (FHX48_002505, A0A7W3PMT1)
  (2R,3S)-3-isopropylmalate + NAD(+) = 4-methyl-2-oxopentanoate + CO2 + NADH [RHEA:32271]
Step 4 of 4: branched-chain-amino-acid transaminase (EC 2.6.1.42). Genes: FHX48_002506 (A0A7W3PMX3)
  L-isoleucine + 2-oxoglutarate = (S)-3-methyl-2-oxopentanoate + L-glutamate [RHEA:24801]
  L-leucine + 2-oxoglutarate = 4-methyl-2-oxopentanoate + L-glutamate [RHEA:18321]
  L-valine + 2-oxoglutarate = 3-methyl-2-oxobutanoate + L-glutamate [RHEA:24813]
